beta-Alanine metabolism - Gasterosteus aculeatus (three-spined stickleback)
KEGG pathway gat00410
Organism: Gasterosteus aculeatus (three-spined stickleback) (Eukaryotes > Animals > Fishes > other Teleostei)
The steps and any description are KEGG's general ones. This genome's genes are matched to them by orthology.
Class: Metabolism > Metabolism of other amino acids

Pyrimidine degradation, uracil => beta-alanine, thymine => 3-aminoisobutanoate (module M00046, complete in this genome):
(1) Uracil <=> 5,6-Dihydrouracil. 5,6-Dihydrouracil + NADP+ <=> Uracil + NADPH + H+ (R00978, EC 1.3.1.2). Catalysed by dihydropyrimidine dehydrogenase (NADP+): dpydb (120816280).
(2) 5,6-Dihydrouracil <=> 3-Ureidopropionate. 5,6-Dihydrouracil + H2O <=> 3-Ureidopropionate (R02269, EC 3.5.2.2). Catalysed by dihydropyrimidinase: dpys (120811164).
(3) 3-Ureidopropionate <=> beta-Alanine. 3-Ureidopropionate + H2O <=> beta-Alanine + CO2 + Ammonia (R00905, EC 3.5.1.6). Catalysed by beta-ureidopropionase: upb1 (120830357).
(4) New starting compound: Thymine => (R)-5,6-Dihydrothymine. (R)-5,6-Dihydrothymine + NADP+ <=> Thymine + NADPH + H+ (R01415, EC 1.3.1.2). Catalysed by dihydropyrimidine dehydrogenase (NADP+): dpydb.
(5) (R)-5,6-Dihydrothymine => (R)-3-Ureidoisobutyrate. (R)-5,6-Dihydrothymine + H2O <=> (R)-3-Ureidoisobutyrate (R03055, EC 3.5.2.2). Catalysed by dihydropyrimidinase: dpys.
(6) (R)-3-Ureidoisobutyrate => (R)-3-Amino-2-methylpropanoate. (R)-3-Ureidoisobutyrate + H2O <=> (R)-3-Amino-2-methylpropanoate + CO2 + Ammonia (R04666, EC 3.5.1.6). Catalysed by beta-ureidopropionase: upb1.

Malonate semialdehyde pathway, propanoyl-CoA => acetyl-CoA (module M00013, partly present):
(1) Propanoyl-CoA <=> Propenoyl-CoA. Propanoyl-CoA + Oxygen <=> Propenoyl-CoA + Hydrogen peroxide (R12356, EC 1.3.3.6). Catalysed by acyl-CoA oxidase: acox1 (120824866), acox3 (120822271).
(2) Propenoyl-CoA <=> 3-Hydroxypropionyl-CoA. 3-Hydroxypropionyl-CoA <=> Propenoyl-CoA + H2O (R03045, EC 4.2.1.17). Catalysed by enoyl-CoA hydratase: echs1 (120820264); enoyl-CoA hydratase / 3-hydroxyacyl-CoA dehydrogenase / 3,2-trans-enoyl-CoA isomerase: ehhadh (120833480); enoyl-CoA hydratase / long-chain 3-hydroxyacyl-CoA dehydrogenase: hadhab (120833269).
(3) 3-Hydroxypropionyl-CoA <=> 3-Hydroxypropanoate. 3-Hydroxypropanoate + CoA <=> 3-Hydroxypropionyl-CoA + H2O (R03158, EC 3.1.2.4). Catalysed by 3-hydroxyisobutyryl-CoA hydrolase: hibch (120834109).
(4) 3-Hydroxypropanoate <=> 3-Oxopropanoate. Reaction R01608. No gene is listed for this step.
(5) 3-Oxopropanoate => Acetyl-CoA. 3-Oxopropanoate + CoA + NAD+ <=> Acetyl-CoA + CO2 + NADH + H+ (R00705, EC 1.2.1.18, 1.2.1.27). Catalysed by malonate-semialdehyde dehydrogenase (acetylating) / methylmalonate-semialdehyde dehydrogenase: aldh6a1 (120807986). Alternatively: 3-Oxopropanoate + CoA + NADP+ <=> Acetyl-CoA + CO2 + NADPH + H+ (R00706, EC 1.2.1.18). Catalysed by malonate-semialdehyde dehydrogenase (acetylating) / methylmalonate-semialdehyde dehydrogenase: aldh6a1.

Further reactions:
  beta-Alanine <=> 3-Oxopropanoate. beta-Alanine + 2-Oxoglutarate <=> 3-Oxopropanoate + L-Glutamate (R00908, EC 2.6.1.19). Catalysed by 4-aminobutyrate aminotransferase / (S)-3-amino-2-methylpropionate transaminase: abat (120828303).
  Carnosine => beta-Alanine + L-Histidine. Carnosine + H2O <=> beta-Alanine + L-Histidine (R01166, EC 3.4.13.18). Catalysed by cytosolic nonspecific dipeptidase: 120826290, 120826292.
  L-Aspartate => beta-Alanine. L-Aspartate <=> beta-Alanine + CO2 (R00489, EC 4.1.1.11, 4.1.1.15). Catalysed by glutamate decarboxylase: 120833981, 120816140, gad2 (120811484), 120815608; sulfinoalanine decarboxylase / aspartate 1-decarboxylase: csad (120829444), 120829724.
  Malonyl-CoA => Acetyl-CoA. Malonyl-CoA <=> Acetyl-CoA + CO2 (R00233, EC 4.1.1.9). Catalysed by malonyl-CoA decarboxylase: mlycd (120809505), 120812502.
  Spermine => Spermidine + 3-Aminopropanal. Spermine + Oxygen + H2O <=> Spermidine + 3-Aminopropanal + Hydrogen peroxide (R09076, EC 1.5.3.16). Catalysed by spermine oxidase: smox (120825036).
  3-Aminopropanal => beta-Alanine. 3-Aminopropanal + NAD+ + H2O <=> beta-Alanine + NADH + H+ (R00904, EC 1.2.1.3, 1.2.1.5). Catalysed by aldehyde dehydrogenase (NAD+): 120810182, 120825857, 120826102, aldh16a1 (120827215), aldh3a2b (120821780); aldehyde dehydrogenase (NAD(P)+): aldh3b2 (120830902), aldh3b1 (120828386); aldehyde dehydrogenase family 9 member A1: 120823514, 120823517, aldh9a1b (120815650); aldehyde dehydrogenase family 7 member A1: aldh7a1 (120823954).
  4-Aminobutyraldehyde => 4-Aminobutanoate. 4-Aminobutyraldehyde + NAD+ + H2O <=> 4-Aminobutanoate + NADH + H+ (R02549, EC 1.2.1.3). Catalysed by aldehyde dehydrogenase (NAD+): 120810182, 120825857, 120826102, aldh16a1, aldh3a2b; aldehyde dehydrogenase family 9 member A1: 120823514, 120823517, aldh9a1b; aldehyde dehydrogenase family 7 member A1: aldh7a1.
  1,3-Diaminopropane => 3-Aminopropanal. 1,3-Diaminopropane + Oxygen + H2O <=> 3-Aminopropanal + Ammonia + Hydrogen peroxide (R03139, EC 1.4.3.21). Catalysed by primary-amine oxidase: aoc2 (120827137).

Compounds on the reference map, across all species:
Acetyl-CoA; L-Aspartate; Malonyl-CoA; beta-Alanine; Propanoyl-CoA; Uracil; L-Histidine; 3-Oxopropanoate; Spermidine; 4-Aminobutanoate; Malonate; Carnosine; 5,6-Dihydrouracil; 4-Aminobutyraldehyde; Spermine; Propynoate; Pantothenate; Propenoyl-CoA; 1,3-Diaminopropane; 3-Hydroxypropanoate; N-Acetyl-beta-alanine; beta-Alanyl-N(pi)-methyl-L-histidine; beta-Alanyl-CoA; 3-Ureidopropionate; D-4'-Phosphopantothenate; Quinolinate; beta-Alanyl-L-arginine; beta-Alanyl-L-lysine; 3-Aminopropanal; 3-Hydroxypropionyl-CoA; beta-Nitropropanoate; 3-Aminopropiononitrile

Modules complete in this genome:
  Pyrimidine degradation, uracil => beta-alanine, thymine => 3-aminoisobutanoate (M00046)

Related pathways:
  Fatty acid biosynthesis; Pyrimidine metabolism; Alanine, aspartate and glutamate metabolism; Arginine and proline metabolism; Propanoate metabolism; Pantothenate and CoA biosynthesis
